MapMan bin: RNA processing > RNA surveillance > exosome complex > associated co-factor activities > SUPERKILLER (SKI) regulation complex > component SKI8/VIP3
Species: Triticum aestivum
Database: MapMan bin assignment (PLAZA 5.0)
Identifier: 16.4.1.2.6.3
Parent bin: RNA processing > RNA surveillance > exosome complex > associated co-factor activities > SUPERKILLER (SKI) regulation complex

Genes assigned to this bin (3):
- LOC123086161 (WD repeat-containing protein VIP3)
- LOC123091792 (WD repeat-containing protein VIP3)
- LOC123096857 (WD repeat-containing protein VIP3)
